L-cysteine biosynthesis in Yoonia tamlensis

Class: Amino-acid biosynthesis. Proteins placed by automatic annotation (unreviewed entries).

Sub-pathway: L-cysteine from L-serine
Step 1 of 2: serine O-acetyltransferase (EC 2.3.1.30). Genes: SAMN04488005_1657 (A0A1I6GH93)
  L-serine + acetyl-CoA = O-acetyl-L-serine + CoA [RHEA:24560]
